EMBL GEMs Algoriella xinjiangensis XJ109: Alternate Carbon Metabolism
Organism: Algoriella xinjiangensis XJ109
57 reactions and 44 genes.
The model file names no subsystems; reactions are grouped by the subsystem or pathway that their identifiers have in BiGG, VMH, KEGG or MetaCyc, so a group may be only a fragment of its pathway.

- (S)-Propane-1,2-diol [extracellular space] <=> (S)-Propane-1,2-diol [cytosol]. S-Propane-1,2-diol facilitated transport, no gene assigned.
- H+ + L-Lactaldehyde + NADH <=> (S)-Propane-1,2-diol + NAD+ in the cytosol. Lacaldehyde reductase (S-propane-1,2-diol forming) (EC 1.1.1.77), encoded by WP_092905535.1.
- 5-Dehydro-D-gluconate + H+ + NADPH <=> D-Gluconate + NADP+ in the cytosol. 5-dehydro-D-gluconate reductase (EC 1.1.1.69), encoded by WP_092905603.1.
- D-Ribulose 5-phosphate <=> D-Arabinose 5-phosphate in the cytosol. Arabinose-5-phosphate isomerase (EC 5.3.1.13), encoded by WP_092907185.1.
- D-Glyceraldehyde + H+ + NADH <=> Glycerol + NAD+ in the cytosol. Alcohol dehydrogenase (glycerol) (EC 1.1.1.72), no gene assigned.
- H2O + NADP+ + Propanal => 2 H+ + NADPH + Propionate (n-C3:0) in the cytosol. Aldehyde dehydrogenase (propanal, NADP), encoded by WP_092908456.1.
- ATP + CoA + Propionate (n-C3:0) => ADP + Phosphate + Propanoyl-CoA in the cytosol. Acetate-CoA ligase (ADP-forming) (EC 6.2.1.13), encoded by WP_092906468.1.
- 2-Oxobutanoate + CoA + Ferredoxin (oxidized form 4:2) <=> CO2 + H+ + Propanoyl-CoA + Ferredoxin (reduced form 4:2) in the cytosol. Pyruvate synthase, no gene assigned.
- (S)-3-Methyl-2-oxopentanoate + CoA + Ferredoxin (oxidized form 4:2) <=> CO2 + H+ + 2-Methylbutanoyl-CoA + Ferredoxin (reduced form 4:2) in the cytosol. 3-methyl-2-oxopentanoate dehydrogenase (ferredoxin), no gene assigned.
- Propanoyl-CoA + Succinate => Propionate (n-C3:0) + Succinyl-CoA in the cytosol. Propanoyl-CoA: succinate CoA-transferase (EC 2.8.3.1), encoded by WP_092908131.1.
- Succinyl-CoA => (S)-Methylmalonyl-CoA in the cytosol. Methylmalonyl-CoA mutase, encoded by WP_092908512.1.
- H+ + (S)-Methylmalonyl-CoA => CO2 + Propanoyl-CoA in the cytosol. Methylmalonyl-CoA decarboxylase (EC 4.1.1.9), no gene assigned.
- (R)-Methylmalonyl-CoA <=> (S)-Methylmalonyl-CoA in the cytosol. Methylmalonyl-CoA epimerase (EC 5.1.99.1), encoded by WP_092908883.1.
- Succinyl-CoA => (R)-Methylmalonyl-CoA in the cytosol. Methylmalonyl-CoA mutase (EC 5.4.99.2), encoded by WP_092908512.1.
- Butanal + H2O + NAD+ => Butyrate (n-C4:0) + 2 H+ + NADH in the cytosol. Aldehyde dehydrogenase (butanal, NAD), encoded by WP_092905535.1.
- D-Altronate => 2-Dehydro-3-deoxy-D-gluconate + H2O in the cytosol. Altronate hydrolase (EC 4.2.1.7), encoded by WP_092905868.1.
- 2-Dehydro-3-deoxy-D-gluconate + ATP => 2-Dehydro-3-deoxy-D-gluconate 6-phosphate + ADP + H+ in the cytosol. 2-dehydro-3-deoxygluconokinase (EC 2.7.1.45), encoded by WP_092905607.1.
- D Arabinose <=> D-Ribulose in the cytosol. L-fucose isomerase (EC 5.3.1.3), encoded by WP_092906261.1.
- H2O + Sucrose 6-phosphate => D-Fructose + D-Glucose 6-phosphate in the cytosol. Beta-fructofuranosidase (EC 3.2.1.26), no gene assigned.
- ATP + D-Fructose => ADP + D-Fructose 6-phosphate + H+ in the cytosol. Hexokinase (D-fructose:ATP) (EC 2.7.1.4), no gene assigned.
- D-Mannose 6-phosphate <=> D-Fructose 6-phosphate in the cytosol. Mannose-6-phosphate isomerase (EC 5.3.1.8), encoded by WP_092908825.1 or WP_092908852.1 or WP_092909423.1.
- D-Glucose 1-phosphate <=> D-Glucose 6-phosphate in the cytosol. Phosphoglucomutase (EC 5.4.2.5), encoded by WP_092907189.1 or WP_092907796.1.
- Glycerol 3-phosphate + NADP+ <=> Dihydroxyacetone phosphate + H+ + NADPH in the cytosol. Glycerol-3-phosphate dehydrogenase (NADP) (EC 1.1.1.94), encoded by WP_092909019.1.
- D-Tagatose 1,6-biphosphate <=> Dihydroxyacetone phosphate + Glyceraldehyde 3-phosphate in the cytosol. Tagatose-bisphosphate aldolase (EC 4.1.2.40), no gene assigned.
- Glycerol 3-phosphate + H2O => Glycerol + Phosphate in the cytosol. Glycerol-3-phosphatase (EC 3.1.3.21), encoded by WP_092905688.1.
- Galactitol 1-phosphate + NAD+ <=> H+ + NADH + D-Tagatose 6-phosphate in the cytosol. Galactitol-1-phosphate dehydrogenase (EC 1.1.1.251, 1.1.1.), no gene assigned.
- ATP + D-Tagatose 6-phosphate => ADP + H+ + D-Tagatose 1,6-biphosphate in the cytosol. Phosphofructokinase (EC 2.7.1.56), encoded by WP_092909224.1.
- D-Glucuronate <=> D-Fructuronate in the cytosol. Glucuronate isomerase (D-glucuronate) (EC 5.3.1.12), encoded by WP_092905605.1.
- D-Galacturonate <=> D-Tagaturonate in the cytosol. Glucuronate isomerase (D-galacturonate) (EC 5.3.1.12), encoded by WP_092905605.1.
- D-Altronate + NAD+ <=> H+ + NADH + D-Tagaturonate in the cytosol. Tagaturonate reductase (EC 1.1.1.58), encoded by WP_092905612.1.
- Hydroxypyruvate <=> 2-Hydroxy-3-oxopropanoate in the cytosol. Hydroxypyruvate isomerase (EC 5.3.1.22), no gene assigned.
- 2-Hydroxy-3-oxopropanoate + H+ + NADH <=> (R)-Glycerate + NAD+ in the cytosol. Tartronate semialdehyde reductase (EC 1.1.1.60), no gene assigned.
- H+ + Hydroxypyruvate + NADH => (R)-Glycerate + NAD+ in the cytosol. Hydroxypyruvate reductase (NADH) (EC 1.1.1.81), encoded by WP_092908714.1 or WP_092908777.1.
- H+ + Hydroxypyruvate + NADPH => (R)-Glycerate + NADP+ in the cytosol. Hydroxypyruvate reductase (NADPH) (EC 1.1.1.81), encoded by WP_092908714.1.
- Myo-Inositol + NADP+ <=> H+ + NADPH + 2-Inosose in the cytosol. Ketoinositol reductase, encoded by WP_092906531.1.
- H2O + Lactose => D-Galactose + D-Glucose in the cytosol. B-galactosidase (EC 3.2.1.23), encoded by WP_092908010.1.
- ATP + D-Galactose <=> ADP + Alpha-D-Galactose 1-phosphate + H+ in the cytosol. Galactokinase (EC 2.7.1.6), no gene assigned.
- H2O + Lactose => D-Galactose + D-Glucose in the periplasm. B-galactosidase (EC 3.2.1.23), encoded by WP_092908010.1.
- H2O + L-Lactaldehyde + NAD+ => 2 H+ + L-Lactate + NADH in the cytosol. Lactaldehyde dehydrogenase (EC 1.2.1.22), encoded by WP_092905535.1 or WP_092908456.1.
- ATP + CoA + Phenylacetic acid => AMP + Phenylacetyl-CoA + Diphosphate in the cytosol. Phenylacetate-CoA ligase (EC 6.2.1.30), encoded by WP_092905482.1.
- H+ + NADPH + O2 + Phenylacetyl-CoA => H2O + NADP+ + Ring 1,2-epoxyphenylacetyl-CoA in the cytosol. Ring 1,2-phenylacetyl-CoA epoxidase (NADPH), encoded by WP_092905471.1 and WP_092905473.1 and WP_092905475.1 and WP_092905477.1 and WP_092905478.1.
- Ring 1,2-epoxyphenylacetyl-CoA <=> 2-oxepin-2(3H)-ylideneacetyl-CoA in the cytosol. Ring 1,2-epoxyphenylacetyl-CoA isomerase (oxepin-CoA forming), encoded by WP_092905469.1.
- 2-oxepin-2(3H)-ylideneacetyl-CoA + 2 H2O + NADP+ => 3-oxo-5,6-dehydrosuberyl-CoA + 2 H+ + NADPH in the cytosol. Oxepin-CoA hydrolase/ 3-oxo-5,6-dehydrosuberyl-CoA semialdehyde dehydrogenase (NADP+), encoded by WP_092905864.1.
- 3-oxo-5,6-dehydrosuberyl-CoA + CoA => 2,3-dehydroadipyl-CoA + Acetyl-CoA in the cytosol. 3-oxo-5,6-dehydrosuberyl-CoA thiolase (EC 2.3.1.223), encoded by WP_092905469.1 and WP_092908763.1.
- 2,3-dehydroadipyl-CoA + H2O <=> (3S)-3-Hydroxyadipyl-CoA in the cytosol. 2,3-dehydroadipyl-CoA hydratase (EC 4.2.1.17), no gene assigned.
- (3S)-3-Hydroxyadipyl-CoA + NAD+ <=> H+ + NADH + 3-Oxoadipyl-CoA in the cytosol. 3-hydroxyadipyl-CoA dehydrogenase (NAD+) (EC 1.1.1.35), no gene assigned.
- 2-Phosphoglycolate + H2O => Glycolate + Phosphate in the cytosol. Phosphoglycolate phosphatase (EC 3.1.3.18), encoded by WP_092908845.1.
- D-Mannose 1-phosphate <=> D-Mannose 6-phosphate in the cytosol. Phosphomannomutase (EC 5.4.2.8), encoded by WP_092907581.1 or WP_092907594.1.
- H2O + D-Mannose 6-phosphate => D-Mannose + Phosphate in the cytosol. Mannose 6-phosphate phosphatase, encoded by WP_092905688.1.
- ATP + D-Mannose => ADP + H+ + D-Mannose 6-phosphate in the cytosol. Hexokinase (D-mannose:ATP) (EC 2.7.1.7), no gene assigned.
- 2-Deoxy-D-ribose 1-phosphate <=> 2-Deoxy-D-ribose 5-phosphate in the cytosol. Phosphopentomutase 2 (deoxyribose) (EC 5.4.2.7), no gene assigned.
- 2-Deoxy-D-ribose 5-phosphate => Acetaldehyde + Glyceraldehyde 3-phosphate in the cytosol. Deoxyribose-phosphate aldolase (EC 4.1.2.4), encoded by WP_092906630.1.
- Acetaldehyde + H2O + NAD+ => Acetate + 2 H+ + NADH in the cytosol. Aldehyde dehydrogenase (acetaldehyde, NAD) (EC 1.2.1.5), encoded by WP_092905535.1 or WP_092908456.1 or WP_092910024.1.
- Acetaldehyde + H2O + NADP+ => Acetate + 2 H+ + NADPH in the cytosol. Aldehyde dehydrogenase (acetaldehyde, NADP) (EC 1.2.1.5), encoded by WP_092908456.1.
- ATP + D-Ribose => ADP + H+ + Alpha-D-Ribose 5-phosphate in the cytosol. Ribokinase (EC 2.7.1.15), no gene assigned.
- H2O + Alpha,alpha'-Trehalose 6-phosphate => D-Glucose 6-phosphate + D-Glucose in the cytosol. Trehalose-6-phosphate hydrolase (EC 3.2.1.93), encoded by WP_092907384.1.
- UDPglucose <=> UDPgalactose in the cytosol. UDPglucose 4-epimerase (EC 5.1.3.2), encoded by WP_092906121.1 or WP_092908463.1 or WP_092908837.1 or WP_092910383.1.

Genes: WP_092905603.1, WP_092907185.1, WP_092906468.1, WP_092905535.1, WP_092908456.1, WP_092910024.1, WP_092905868.1, WP_092906261.1, WP_092905607.1, WP_092906630.1, WP_092909019.1, WP_092905688.1, WP_092905605.1, WP_092908714.1, WP_092908777.1, WP_092906531.1, WP_092908010.1, WP_092908825.1, WP_092908852.1, WP_092909423.1, WP_092908883.1, WP_092908512.1, WP_092905864.1, WP_092905469.1, WP_092908763.1, WP_092905471.1, WP_092905473.1, WP_092905475.1, WP_092905477.1, WP_092905478.1, WP_092905482.1, WP_092909224.1, WP_092908845.1, WP_092907189.1, WP_092907796.1, WP_092907581.1, WP_092907594.1, WP_092908131.1, WP_092905612.1, WP_092907384.1, WP_092906121.1, WP_092908463.1, WP_092908837.1, WP_092910383.1